Cell division > cytokinesis > preprophase microtubule organization
Arabidopsis thaliana, MapMan bin assignment (MapMan store resource 532)

Identifier: 13.4.1
Parent bin: Cell division > cytokinesis
Child terms with annotated genes: Cell division > cytokinesis > preprophase microtubule organization > microtubule-associated protein (MOR1) (1); Cell division > cytokinesis > preprophase microtubule organization > TON1-TRM-PP2A (TTP) preprophase band formation complex (15); Cell division > cytokinesis > preprophase microtubule organization > mitosis division plane protein (TAN1) (1); Cell division > cytokinesis > preprophase microtubule organization > regulatory protein (CLASP) of microtubule orientation (1); Cell division > cytokinesis > preprophase microtubule organization > microtubule orientation-stabilizing factor (2); Cell division > cytokinesis > preprophase microtubule organization > microtubule-based motor protein (Kinesin-14) (4)

Cell division > cytokinesis > preprophase microtubule organization > microtubule-associated protein (MOR1) (1):
- MOR1 (ARM repeat superfamily protein)

Cell division > cytokinesis > preprophase microtubule organization > TON1-TRM-PP2A (TTP) preprophase band formation complex (15):
PP2A, FASS, PP2A-1, LNG2, PP2AA3, PP2AA2, TRM4, PP2A-2, RCN1, LNG1, PP2A-3, TON1A, TRM3, TON1B, PP2A-4

Cell division > cytokinesis > preprophase microtubule organization > mitosis division plane protein (TAN1) (1):
ATN

Cell division > cytokinesis > preprophase microtubule organization > regulatory protein (CLASP) of microtubule orientation (1):
CLASP

Cell division > cytokinesis > preprophase microtubule organization > microtubule orientation-stabilizing factor (2):
AT5G49680, SAB

Cell division > cytokinesis > preprophase microtubule organization > microtubule-based motor protein (Kinesin-14) (4):
- ATK2 (kinesin 2)
- ATK1 (kinesin 1)
- ATK5 (kinesin 5)
- ATK3 (kinesin 3)
